Glycolysis in Bifidobacterium minimum

Class: Carbohydrate degradation. Proteins placed by automatic annotation (unreviewed entries).

Sub-pathway: D-glyceraldehyde 3-phosphate and glycerone phosphate from D-glucose
Step 2 of 4: glucose-6-phosphate isomerase (EC 5.3.1.9). Genes: pgi (BMIN_1072, A0A087BRI6)
  alpha-D-glucose 6-phosphate = beta-D-fructose 6-phosphate [RHEA:11816]
Step 4 of 4: fructose-bisphosphate aldolase (EC 4.1.2.13). Genes: BMIN_1304 (A0A087BSN9)
  beta-D-fructose 1,6-bisphosphate = D-glyceraldehyde 3-phosphate + dihydroxyacetone phosphate [RHEA:14729]

Sub-pathway: D-glyceraldehyde 3-phosphate from glycerone phosphate
Step 1 of 1: triose-phosphate isomerase (EC 5.3.1.1). Genes: tpiA (BMIN_0551, A0A087BNQ3)
  D-glyceraldehyde 3-phosphate = dihydroxyacetone phosphate [RHEA:18585]

Sub-pathway: pyruvate from D-glyceraldehyde 3-phosphate
Step 2 of 5: phosphoglycerate kinase (EC 2.7.2.3). Genes: pgk (BMIN_0552, A0A087BNQ4)
  (2R)-3-phosphoglycerate + ATP = (2R)-3-phospho-glyceroyl phosphate + ADP [RHEA:14801]
Step 3 of 5: phosphoglycerate mutase (2,3-diphosphoglycerate-dependent) (EC 5.4.2.11); phosphoglycerate mutase (2,3-diphosphoglycerate-independent) (EC 5.4.2.12). Genes: gpmA (BMIN_0179, A0A087BMN7)
  (2R)-2-phosphoglycerate = (2R)-3-phosphoglycerate [RHEA:15901]
Step 4 of 5: phosphopyruvate hydratase (EC 4.2.1.11). Genes: eno (BMIN_1358, A0A087BQG3)
  (2R)-2-phosphoglycerate = phosphoenolpyruvate + H2O [RHEA:10164]
Step 5 of 5: pyruvate kinase (EC 2.7.1.40). Genes: BMIN_1395 (A0A087BQK0)
  pyruvate + ATP = phosphoenolpyruvate + ADP + H(+) [RHEA:18157]
